MapMan bin: Solute transport > carrier-mediated transport > APC superfamily > AAAP family > solute transporter (AAAP)
Species: Allium sativum
Database: MapMan bin assignment (PLAZA 5.0)
Identifier: 24.2.3.4.7
Parent bin: Solute transport > carrier-mediated transport > APC superfamily > AAAP family

Genes assigned to this bin (60):
- Asa0G00051
- Asa0G00225
- Asa0G00270
- Asa0G00283
- Asa0G02277
- Asa0G02628
- Asa0G05845
- Asa1G04787
- Asa2G01989
- Asa2G03683
- Asa2G05315
- Asa2G06349
- Asa3G01392
- Asa3G03194
- Asa3G03206
- Asa3G03207
- Asa3G03224
- Asa3G03232
- Asa3G03234
- Asa3G03239
- Asa3G03242
- Asa3G03799
- Asa3G03800
- Asa3G03802
- Asa3G03803
- Asa4G03522
- Asa4G05403
- Asa5G03342
- Asa5G03343
- Asa5G04882
- Asa5G05273
- Asa5G05768
- Asa5G05769
- Asa5G05772
- Asa5G05778
- Asa5G05780
- Asa5G05781
- Asa5G05783
- Asa5G05785
- Asa5G05788
- Asa5G05791
- Asa5G05792
- Asa5G05793
- Asa5G05794
- Asa6G04147
- Asa6G06086
- Asa7G03681
- Asa7G05397
- Asa7G05400
- Asa7G05406
- Asa7G05408
- Asa7G05483
- Asa7G06081
- Asa7G06834
- Asa7G07082
- Asa7G07086
- Asa8G01769
- Asa8G02503
- Asa8G02505
- Asa8G05211
